Organism: Flavobacterium salmonis. Proteins placed by automatic annotation (unreviewed entries).

Member: glycine hydroxymethyltransferase (EC 2.1.2.1). Genes: glyA (FLAT13_04655, A0A6V6ZAY0)
  (6R)-5,10-methylene-5,6,7,8-tetrahydrofolate + glycine + H2O = (6S)-5,6,7,8-tetrahydrofolate + L-serine [RHEA:15481]
Member: methylenetetrahydrofolate reductase (NADH) (EC 1.5.1.54); methylenetetrahydrofolate reductase [NAD(P)H] (EC 1.5.1.20). Genes: FLAT13_00522 (A0A6V6YPK8)
  (6S)-5-methyl-5,6,7,8-tetrahydrofolate + NAD(+) = (6R)-5,10-methylene-5,6,7,8-tetrahydrofolate + NADH + H(+) [RHEA:19821]
Member: methenyltetrahydrofolate cyclohydrolase (EC 3.5.4.9); methylenetetrahydrofolate dehydrogenase (NADP(+)) (EC 1.5.1.5). Genes: folD (FLAT13_04344, A0A6V6Z9A3)
  (6R)-5,10-methenyltetrahydrofolate + H2O = (6R)-10-formyltetrahydrofolate + H(+) [RHEA:23700]
  (6R)-5,10-methylene-5,6,7,8-tetrahydrofolate + NADP(+) = (6R)-5,10-methenyltetrahydrofolate + NADPH [RHEA:22812]

Pathway: tetrahydrofolate interconversion (one-carbon metabolism) in Flavobacterium salmonis.
